Protoporphyrin-IX biosynthesis in Peribacillus glennii

Class: Porphyrin-containing compound metabolism. Proteins placed by automatic annotation (unreviewed entries).

Sub-pathway: 5-aminolevulinate from L-glutamyl-tRNA(Glu)
Step 1 of 2: glutamyl-tRNA reductase (EC 1.2.1.70). Genes: hemA (D0466_08550, A0A372LHY0)
  (S)-4-amino-5-oxopentanoate + tRNA(Glu) + NADP(+) = L-glutamyl-tRNA(Glu) + NADPH + H(+) [RHEA:12344]
Step 2 of 2: glutamate-1-semialdehyde 2,1-aminomutase (EC 5.4.3.8). Genes: hemL (D0466_13770, A0A372LB50), hemL (D0466_08525, A0A372LHW1)
  (S)-4-amino-5-oxopentanoate = 5-aminolevulinate [RHEA:14265]

Sub-pathway: coproporphyrinogen-III from 5-aminolevulinate
Step 1 of 4: porphobilinogen synthase (EC 4.2.1.24). Genes: D0466_08530 (A0A372LJW2)
  2 5-aminolevulinate = porphobilinogen + 2 H2O + H(+) [RHEA:24064]
Step 3 of 4: uroporphyrinogen-III synthase (EC 4.2.1.75). Genes: D0466_08535 (A0A372LHW4)
  hydroxymethylbilane = uroporphyrinogen III + H2O [RHEA:18965]
Step 4 of 4: uroporphyrinogen decarboxylase (EC 4.1.1.37). Genes: hemE (D0466_16220, A0A372L9D2)
  uroporphyrinogen III + 4 H(+) = coproporphyrinogen III + 4 CO2 [RHEA:19865]
